A KEGG organism pathway
Organism: Ahaetulla prasina (Asian vine snake) (Eukaryotes > Animals > Reptiles > Squamata)
Derived from the reference map by orthology, which does not show that the pathway is active here.

Interactions and regulation (reference wiring, genes placed by orthology)
  Acetylcholine activates CHRM2 group (CHRM2, CHRM3, CHRM4, CHRM5).
  L-Adrenaline/L-Noradrenaline activates ADRA1A group (ADRA1A, ADRA1D, ADRA2A, ADRA2B, ADRB1, ADRB2, ADRB3, 131193320 [ADRA2A]).
  Dopamine activates DRD1/DRD2/DRD4.
  POMC/131188997 [POMC] activates MC2R/MC3R/MC4R.
  F2 group (F2, PLG, 131186955 [PRSS1_2_3], 131190772 [PRSS1_2_3], 131190773 [PRSS1_2_3], 131190774 [PRSS1_2_3], 131190775 [PRSS1_2_3], 131204492 [PRSS1_2_3], 131204658 [PRSS1_2_3], 131188351 [CTSG], 131188353 [CTSG]) activates F2RL1/F2RL2/F2RL3.
  131203374 [AVP] activates AVPR1A/AVPR2.
  Anandamide/2-Arachidonoylglycerol activates CNR1/CNR2.
  2-Acetyl-1-alkyl-sn-glycero-3-phosphocholine activates PTAFR.
  CALCB group (CALCB, ADM, ADM2, IAPP, 131198432 [ADM]) activates CALCR/CALCRL.
  CRH/UCN/UCN3 activates CRHR1/CRHR2.
  Calcitonin activates CALCR/CALCRL.
  LYPD6/LYPD6B activates CHRNA1 group (CHRNA1, CHRNA2, CHRNA3, CHRNA4, CHRNA5, CHRNA6, CHRFAM7A, CHRNA9, CHRNA10, CHRNB1, CHRNB2, CHRNB3, CHRNB4, CHRND, CHRNE, CHRNG, 131186754 [CHRNA7], 131191388 [CHRNA7]).
  N-Acetylaspartylglutamate activates GRIN1 group (GRIN1, GRIN2A, GRIN2B, GRIN2C, GRIN2D, GRIN3A, GRIN3B).
  4-Aminobutanoate activates GABRA5 group (GABRA5, GABRB2, GABRB3, GABRD, GABRG2, GABRG3, GABRP, GABRR3, 131183858 [GABRA], 131192401 [GABRA], 131203524 [GABRA], 131203014 [GABRB], 131183850 [GABRQ]).
  Acetylcholine activates CHRNA1 group.
  Serotonin activates HTR1E group (HTR1E, HTR1A, HTR1B, HTR1F, HTR1D, HTR2A, HTR2B, HTR2C, HTR4, HTR5A, HTR6, HTR7, 131203126 [HTR7]).
  Histamine activates HRH1 group (HRH1, HRH2, HRH3, 131184283 [HRH3]).
  Tyramine/Tryptamine/Octopamine activates TAAR1/TAAR2/131193446 [TAAR].
  MLN activates MLNR.
  NMU/NMS activates NMUR1/NMUR2.
  NPFF/NPVF activates NPFFR1/NPFFR2.
  131203376 [GNRH] activates 131184746 [GNRHR].
  GIP activates GIPR.
  GCG activates GCGR/131185245 [GCGR].
  GCG activates GLP1R/GLP2R.
  ATP/UTP/ADP activates P2RX1 group (P2RX1, P2RX2, P2RX3, P2RX4, P2RX5, P2RX7).
  L-Glutamate activates GRIA1 group (GRIA1, GRIA2, GRIA3, GRIA4, GRIK1, GRIK2, GRIK3, GRIK4, GRIK5, GRID1, GRID2, GRIN1, GRIN2A, GRIN2B, GRIN2C, GRIN2D, GRIN3A, GRIN3B).
  L-Aspartate activates GRIA1 group.
  L-Cysteate activates GRIA1 group.
  L-Homocysteic acid activates GRIA1 group.
  APELA activates 131185510 [APLNR].
  AGT activates AGTR1/AGTR2.
  NPY/131197571 [PYY] activates NPY1R group (NPY1R, GPR83, 131193243 [NPY2R], 131203906 [NPY4R], 131189984 [NPY6R]).
  NPB activates NPBWR1/NPBWR2.
  FSHB/CGA activates FSHR.
  TSHB/CGA activates TSHR.
  GPHA2/GPHB5 activates TSHR.
  Melatonin activates MTNR1A/MTNR1B.
  1-Acyl-sn-glycerol 3-phosphate activates LPAR4 group (LPAR4, LPAR1, LPAR2, LPAR3, 131194912 [LPAR4], 131188547 [LPAR2]).
  PTH activates PTH1R/PTH2R/131197514 [PTH1R].
  ADCYAP1 activates ADCYAP1R1.
  Glycine activates GLRA1 group (GLRA1, GLRA2, GLRA3, GLRB).
  beta-Alanine activates GLRA1 group.
  Taurine activates GLRA1 group.
  N-Arachidonyldopamine activates 131188628 [TRPV1].
  NMB/GRP activates NMBR/GRPR/BRS3.
  KNG1 activates BDKRB2.
  131192086 [C3]/131192129 [C3] activates C3AR1.
  Bombesin activates NMBR/GRPR/BRS3.
  NTS activates NTSR1.
  POMC group (POMC, PENK, PDYN, PNOC, 131188997 [POMC]) activates OPRD1 group (OPRD1, OPRK1, OPRM1, OPRL1).
  Morphine activates OPRD1 group.
  Endomorphin-1/Endomorphin-2 activates OPRD1 group.
  Prostaglandin D2 activates PTGDR.
  Prostaglandin E2 activates PTGER1 group (PTGER1, PTGER2, PTGER3, PTGER4).
  Sphingosine 1-phosphate/Sphinganine 1-phosphate activates S1PR1 group (S1PR1, S1PR3, S1PR2, S1PR4).
  Leukotriene B4 activates 131198657 [LTB4R2].
  VIP activates VIPR1.
  N-Oleoyldopamine activates 131188628 [TRPV1].
  Anandamide activates 131188628 [TRPV1].
  Porphyrin activates TSPO.
  Palmitoylethanolamide activates 131188628 [TRPV1].
  C5 activates C5AR1.
  CCK activates CCKAR/CCKBR.
  131203375 [OXT] activates OXTR.
  SST/131186966 [CORT] activates SSTR1 group (SSTR1, SSTR2, SSTR3, SSTR5).
  HCRT activates HCRTR2.
  Prostaglandin F2alpha activates PTGFR.
  Prostaglandin I2 activates PTGIR.
  Thromboxane A2 activates TBXA2R.
  RLN3/INSL5 activates RXFP3/131186742 [RXFP4].
  L-Glutamate/L-Aspartate/L-Cysteate activates GRM1 group (GRM1, GRM2, GRM3, GRM4, GRM5, GRM7, GRM8, 131191274 [GRM6]).
  131198195 [GH]/131198196 [GH]/131198209 [GH] activates GHR.
  Cortisol activates NR3C1.
  Triiodothyronine/Thyroxine activates THRA/THRB.
  EDN1/EDN2/EDN3 activates EDNRA.
  GAL/131198389 [GAL] activates GALR1 group (GALR1, GALR2, GALR3, 131184305 [GALR1], 131185313 [GALR2]).
  SPX activates GALR1 group.
  TAC1 activates 131204059 [TACR1].
  TAC1 activates TACR2.
  TAC3 activates TACR3.
  Adenosine activates ADORA1 group (ADORA1, ADORA2A, ADORA2B, 131204159 [ADORA2A], 131204160 [ADORA2A]).
  ATP/UTP/ADP activates P2RY2 group (P2RY2, P2RY1, P2RY6, LPAR6, P2RY10, LPAR4, GPR35, P2RY14, P2RY11, P2RY13, 131193891 [P2RY1], 131205074 [P2RY10], 131194912 [LPAR4]).
  Leukotriene C4/Leukotriene D4/Leukotriene E4 activates CYSLTR1.
  4-Aminobutanoate activates GABBR1/GABBR2/GPR156.
  LEP activates LEPR.
  PRL activates PRLR.
  Progesterone activates PGRMC2/PGRMC1.
  Progesterone activates PAQR9.
  Progesterone activates PGRMC2/PGRMC1.

Genes
  131186955: trypsin-3-like isoform X1 [K01312; EC 3.4.21.4]
  131190772: anionic trypsin-like [K01312; EC 3.4.21.4]
  131190773: cationic trypsin-3-like [K01312; EC 3.4.21.4]
  131190774: serine protease 1-like [K01312; EC 3.4.21.4]
  131190775: cationic trypsin-3-like [K01312; EC 3.4.21.4]
  131204492: snake venom serine protease-like [K01312; EC 3.4.21.4]
  131204658: serine protease harobin-like [K01312; EC 3.4.21.4]
  F2 (131187470): prothrombin [K01313; EC 3.4.21.5]
  PLG (131190827): plasminogen [K01315; EC 3.4.21.7]
  131188351: mast cell protease 1A-like [K01319; EC 3.4.21.20]
  131188353: mast cell protease 2-like [K01319; EC 3.4.21.20]
  KNG1 (131200427): kininogen-1 [K03898]
  BDKRB2 (131187885): bradykinin receptor B2 [K03916]
  131192086: complement C3-like [K03990]
  131192129: A.superbus venom factor 1 [K03990]
  C5 (131186210): complement C5 [K03994]
  C3AR1 (131202870): C3a anaphylatoxin chemotactic receptor [K04009]
  C5AR1 (131204214): C5a anaphylatoxin chemotactic receptor 1 [K04010]
  CHRM2 (131202206): muscarinic acetylcholine receptor M2 [K04130]
  CHRM3 (131189596): muscarinic acetylcholine receptor M3 [K04131]
  CHRM4 (131189257): muscarinic acetylcholine receptor M4 [K04132]
  CHRM5 (131187663): muscarinic acetylcholine receptor M5 [K04133]
  ADRA1A (131203954): alpha-1A adrenergic receptor isoform X1 [K04135]
  ADRA1D (131203340): alpha-1D adrenergic receptor [K04137]
  131193320: adrenergic receptor alpha-2A [K04138]
  ADRA2A (131201468): adrenergic receptor alpha-2A [K04138]
  ADRA2B (131203772): adrenergic receptor alpha-2B [K04139]
  ADRB1 (131201143): beta-1 adrenergic receptor [K04141]
  ADRB2 (131193342): beta-2 adrenergic receptor [K04142]
  ADRB3 (131204040): adrenergic receptor beta-3 [K04143]
  DRD1 (131191364): dopamine receptor D1 [K04144]
  DRD2 (131203816): dopamine receptor D2 [K04145]
  DRD4 (131185036): dopamine receptor D4 [K04147]
  HRH1 (131193215): histamine receptor H1 [K04149]
  HRH2 (131192447): histamine receptor H2 [K04150]
  131184283: histamine receptor H3 [K04151]
  HRH3 (131196199): histamine receptor H3 [K04151]
  HTR1E (131188656): 5-hydroxytryptamine receptor 1 [K04153]
  HTR1A (131190740): 5-hydroxytryptamine receptor 1 [K04153]
  HTR1B (131194736): 5-hydroxytryptamine receptor 1 [K04153]
  HTR1F (131200092): 5-hydroxytryptamine receptor 1 [K04153]
  HTR1D (131204539): 5-hydroxytryptamine receptor 1 [K04153]
  HTR2A (131198851): 5-hydroxytryptamine receptor 2 [K04157]
  HTR2B (131201086): 5-hydroxytryptamine receptor 2 [K04157]
  HTR2C (131205167): 5-hydroxytryptamine receptor 2 [K04157]
  HTR4 (131193191): 5-hydroxytryptamine receptor 4 [K04160]
  HTR5A (131198935): 5-hydroxytryptamine receptor 5 [K04161]
  HTR6 (131187152): 5-hydroxytryptamine receptor 6 [K04162]
  HTR7 (131201405): 5-hydroxytryptamine receptor 7 [K04163]
  131203126: 5-hydroxytryptamine receptor 7 [K04163]
  AGTR1 (131200672): type-1 angiotensin II receptor [K04166]
  AGTR2 (131205072): type-2 angiotensin II receptor [K04167]
  NMBR (131193030): neuromedin B receptor [K04168]
  GRPR (131199814): gastrin-releasing peptide receptor [K04169]
  BRS3 (131183879): bombesin receptor subtype-3 [K04170]
  131185510: apelin receptor [K04174]
  CCKAR (131203313): cholecystokinin A receptor [K04194]
  CCKBR (131199722): cholecystokinin B receptor [K04195]
  EDNRA (131203566): endothelin receptor type A [K04197]
  MC2R (131195493): melanocortin 2 receptor [K04200]
  MC3R (131196072): melanocortin 3 receptor [K04201]
  MC4R (131195177): melanocortin 4 receptor [K04202]
  NPY1R (131203108): neuropeptide Y receptor type 1 [K04204]
  131193243: neuropeptide Y receptor type 2 [K04205]
  131203906: neuropeptide Y receptor type 4 [K04206]
  131189984: neuropeptide Y receptor type 6 [K04208]
  GPR83 (131205142): G protein-coupled receptor 83 [K04210]
  NTSR1 (131196006): neurotensin receptor 1 [K04211]
  OPRD1 (131204416): delta-type opioid receptor [K04213]
  OPRK1 (131194938): kappa-type opioid receptor [K04214]
  OPRM1 (131188520): mu-type opioid receptor [K04215]
  OPRL1 (131194033): nociceptin receptor [K04216]
  SSTR1 (131187785): somatostatin receptor 1 [K04217]
  SSTR2 (131191623): somatostatin receptor 2 [K04218]
  SSTR3 (131202295): somatostatin receptor 3 [K04219]
  SSTR5 (131185205): somatostatin receptor 5 [K04221]
  131204059: tachykinin receptor 1 [K04222]
  TACR2 (131200383): tachykinin receptor 2 [K04223]
  TACR3 (131203172): tachykinin receptor 3 [K04224]
  AVPR1A (131202541): arginine vasopressin receptor 1A [K04226]
  AVPR2 (131192433): arginine vasopressin receptor 2 [K04228]
  OXTR (131193278): oxytocin receptor [K04229]
  131184305: galanin receptor 1 [K04230]
  GALR1 (131196329): galanin receptor 1 [K04230]
  131185313: galanin receptor 2 [K04231]
  GALR2 (131191994): galanin receptor 2 [K04231]
  GALR3 (131201616): galanin receptor 3 [K04232]
  F2RL1 (131193237): coagulation factor II (thrombin) receptor-like 1 [K04234]
  F2RL2 (131191277): coagulation factor II (thrombin) receptor-like 2 [K04235]
  F2RL3 (131188164): coagulation factor II (thrombin) receptor-like 3 [K04236]
  HCRTR2 (131195104): hypocretin (orexin) receptor 2 [K04239]
  NPFFR1 (131200970): neuropeptide FF receptor 1 [K04240]
  131197331: urotensin-2 receptor-like [K04241]
  FSHR (131189121): follicle stimulating hormone receptor [K04247]
  TSHR (131187813): thyrotropin receptor [K04249]
  PTGER1 (131191010): prostaglandin E receptor 1 [K04258]
  PTGER2 (131188084): prostaglandin E receptor 2 [K04259]
  PTGER3 (131196151): prostaglandin E receptor 3 [K04260]
  PTGER4 (131191631): prostaglandin E receptor 4 [K04261]
  PTGFR (131194990): prostaglandin F receptor [K04262]
  PTGIR (131204405): prostacyclin receptor [K04263]
  TBXA2R (131188230): thromboxane A2 receptor [K04264]
  ADORA1 (131194752): adenosine receptor A1 [K04265]
  ADORA2A (131185611): adenosine receptor A2a [K04266]
  131204159: adenosine receptor A2a [K04266]
  131204160: adenosine receptor A2a [K04266]
  ADORA2B (131188529): adenosine receptor A2b [K04267]
  P2RY2 (131199532): P2Y purinoceptor 2 [K04269]
  131193891: P2Y purinoceptor 1 [K04270]
  P2RY1 (131201462): P2Y purinoceptor 1 [K04270]
  P2RY6 (131199533): P2Y purinoceptor 6 [K04272]
  LPAR6 (131198922): lysophosphatidic acid receptor 6 [K04273]
  131205074: P2Y purinoceptor 10 [K04274]
  P2RY10 (131205077): P2Y purinoceptor 10 [K04274]
  131194912: lysophosphatidic acid receptor 4 [K04275]
  LPAR4 (131205075): lysophosphatidic acid receptor 4 [K04275]
  GPR35 (131201436): C-X-C chemokine receptor type 8 [K04276]
  CNR1 (131194375): cannabinoid receptor 1 [K04277]
  CNR2 (131204503): cannabinoid receptor 2 [K04278]
  PTAFR (131204686): platelet-activating factor receptor [K04279]
  131184746: gonadotropin-releasing hormone II receptor-like [K04280]
  GHSR (131201329): growth hormone secretagogue receptor [K04284]
  MTNR1A (131203459): melatonin receptor type 1A [K04285]
  MTNR1B (131199637): melatonin receptor type 1B [K04286]
  S1PR1 (131196220): sphingosine 1-phosphate receptor 1 [K04288]
  LPAR1 (131193223): lysophosphatidic acid receptor 1 [K04289]
  S1PR3 (131193019): sphingosine 1-phosphate receptor 3 [K04290]
  131188547: lysophosphatidic acid receptor 2 [K04291]
  LPAR2 (131190276): lysophosphatidic acid receptor 2 [K04291]
  S1PR2 (131193336): sphingosine 1-phosphate receptor 2 [K04292]
  S1PR4 (131188347): sphingosine 1-phosphate receptor 4 [K04293]
  LPAR3 (131195774): lysophosphatidic acid receptor 3 [K04294]
  131198657: leukotriene B4 receptor 2 [K04297]
  P2RY14 (131200406): P2Y purinoceptor 14 [K04299]
  CYSLTR1 (131205079): cysteinyl leukotriene receptor 1 [K04322]
  PTGDR (131188083): prostaglandin D2 receptor [K04332]
  CALCR (131198410): calcitonin receptor [K04576]
  CALCRL (131201304): calcitonin receptor-like [K04577]
  CRHR1 (131198562): corticotropin releasing hormone receptor 1 [K04578]
  CRHR2 (131197826): corticotropin releasing hormone receptor 2 [K04579]
  GIPR (131204862): gastric inhibitory polypeptide receptor [K04580]
  GLP1R (131188491): glucagon-like peptide 1 receptor [K04581]
  GLP2R (131193267): glucagon-like peptide 2 receptor [K04582]
  131185245: glucagon receptor [K04583]
  GCGR (131193704): glucagon receptor [K04583]
  GHRHR (131197236): growth hormone releasing hormone receptor [K04584]
  PTH1R (131196731): parathyroid hormone receptor 1 [K04585]
  131197514: parathyroid hormone receptor 1 [K04585]
  PTH2R (131199272): parathyroid hormone receptor 2 [K04586]
  ADCYAP1R1 (131197234): pituitary adenylate cyclase-activating polypeptide type I receptor [K04587]
  SCTR (131189283): secretin receptor [K04588]
  VIPR1 (131196737): vasoactive intestinal peptide receptor 1 [K04589]
  GRM1 (131191690): metabotropic glutamate receptor 1 isoform X1 [K04603]
  GRM5 (131199393): metabotropic glutamate receptor 5 [K04604]
  GRM2 (131191033): metabotropic glutamate receptor 2 [K04605]
  GRM3 (131201973): metabotropic glutamate receptor 3 [K04606]
  GRM4 (131195867): metabotropic glutamate receptor 4 [K04607]
  131191274: metabotropic glutamate receptor 6-like [K04608]
  GRM7 (131192385): metabotropic glutamate receptor 7 [K04609]
  GRM8 (131202298): metabotropic glutamate receptor 8 [K04610]
  GABBR1 (131190283): gamma-aminobutyric acid type B receptor [K04615]
  GABBR2 (131195373): gamma-aminobutyric acid type B receptor [K04615]
  GPR156 (131190656): gamma-aminobutyric acid type B receptor-like [K04617]
  CHRNA1 (131201874): acetylcholine receptor subunit alpha [K04803]
  CHRNA2 (131187694): neuronal acetylcholine receptor subunit alpha-2 [K04804]
  CHRNA3 (131184851): neuronal acetylcholine receptor subunit alpha-3 [K04805]
  CHRNA4 (131193887): neuronal acetylcholine receptor subunit alpha-4 [K04806]
  CHRNA5 (131184850): neuronal acetylcholine receptor subunit alpha-5 isoform X1 [K04807]
  CHRNA6 (131191390): neuronal acetylcholine receptor subunit alpha-6 [K04808]
  CHRFAM7A (131184682): CHRNA7-FAM7A fusion protein [K04809]
  131186754: neuronal acetylcholine receptor subunit alpha-7-like isoform X1 [K04809]
  131191388: neuronal acetylcholine receptor subunit alpha-7-like [K04809]
  CHRNA9 (131203514): neuronal acetylcholine receptor subunit alpha-9 [K04810]
  CHRNA10 (131199336): neuronal acetylcholine receptor subunit alpha-10 [K04811]
  CHRNB1 (131198729): acetylcholine receptor subunit beta isoform X1 [K04812]
  CHRNB2 (131186806): neuronal acetylcholine receptor subunit beta-2 [K04813]
  CHRNB3 (131191389): neuronal acetylcholine receptor subunit beta-3 [K04814]
  CHRNB4 (131184609): neuronal acetylcholine receptor subunit beta-4 isoform X1 [K04815]
  CHRND (131201474): acetylcholine receptor subunit delta isoform X1 [K04816]
  CHRNE (131197395): acetylcholine receptor subunit epsilon [K04817]
  CHRNG (131201475): acetylcholine receptor subunit gamma [K04818]
  TAAR1 (131192468): trace amine associated receptor [K05051]
  TAAR2 (131193388): trace amine associated receptor [K05051]
  131193446: trace amine associated receptor [K05051]
  NMUR1 (131201344): neuromedin U receptor 1 [K05052]
  NMUR2 (131190515): neuromedin U receptor 2 [K05053]
  LEPR (131195975): leptin receptor [K05062]
  GHR (131191589): growth hormone receptor [K05080]
  PRLR (131191720): prolactin receptor [K05081]
  131183858: gamma-aminobutyric acid receptor subunit alpha-3-like isoform X1 [K05175]
  131192401: gamma-aminobutyric acid receptor subunit alpha-1 [K05175]
  GABRA5 (131199524): gamma-aminobutyric acid receptor subunit alpha-5 isoform X1 [K05175]
  131203524: gamma-aminobutyric acid receptor subunit alpha-2 [K05175]
  GABRB2 (131191279): gamma-aminobutyric acid receptor subunit beta-2 isoform X1 [K05181]
  GABRB3 (131200163): gamma-aminobutyric acid receptor subunit beta-3 isoform X1 [K05181]
  131203014: gamma-aminobutyric acid receptor subunit beta-1-like isoform X1 [K05181]
  GABRD (131187082): LOW QUALITY PROTEIN: gamma-aminobutyric acid receptor subunit delta [K05184]
  GABRG2 (131192402): gamma-aminobutyric acid receptor subunit gamma-2 isoform X1 [K05186]
  GABRG3 (131199891): gamma-aminobutyric acid receptor subunit gamma-3 [K05186]
  GABRP (131197210): gamma-aminobutyric acid receptor subunit pi [K05189]
  GABRR3 (131200033): gamma-aminobutyric acid receptor subunit rho-3 [K05190]
  131183850: gamma-aminobutyric acid receptor subunit beta-4 isoform X1 [K05192]
  GLRA1 (131190516): glycine receptor subunit alpha-1 [K05193]
  GLRA2 (131199187): glycine receptor subunit alpha-2 isoform X1 [K05194]
  GLRA3 (131203494): glycine receptor subunit alpha-3 [K05195]
  GLRB (131203447): glycine receptor subunit beta isoform X1 [K05196]
  GRIA1 (131192243): glutamate receptor 1 isoform X1 [K05197]
  GRIA2 (131203451): glutamate receptor 2 [K05198]
  GRIA3 (131183851): glutamate receptor 3 [K05199]
  GRIA4 (131199683): glutamate receptor 4 isoform X1 [K05200]
  GRIK1 (131199309): glutamate receptor ionotropic, kainate 1 [K05201]
  GRIK2 (131194106): glutamate receptor ionotropic, kainate 2 isoform X1 [K05202]
  GRIK3 (131204545): glutamate receptor ionotropic, kainate 3 [K05203]
  GRIK4 (131203874): glutamate receptor ionotropic, kainate 4 [K05204]
  GRIK5 (131204776): glutamate receptor ionotropic, kainate 5 [K05205]
  GRID1 (131200953): glutamate receptor ionotropic, delta-1 [K05206]
  GRID2 (131203205): glutamate receptor ionotropic, delta-2 [K05207]
  GRIN1 (131185938): glutamate receptor ionotropic, NMDA 1 isoform X1 [K05208]
  GRIN2A (131185358): glutamate receptor ionotropic, NMDA 2A isoform X1 [K05209]
  GRIN2B (131202334): glutamate receptor ionotropic, NMDA 2B [K05210]
  GRIN2C (131193180): glutamate receptor ionotropic, NMDA 2C [K05211]
  GRIN2D (131197467): glutamate receptor ionotropic, NMDA 2D [K05212]
  GRIN3A (131190680): glutamate receptor ionotropic, NMDA 3A [K05213]
  GRIN3B (131187847): glutamate receptor ionotropic, NMDA 3B [K05214]
  P2RX1 (131188824): P2X purinoceptor 1 isoform X1 [K05215]
  P2RX2 (131185509): P2X purinoceptor 2 [K05216]
  P2RX3 (131189344): P2X purinoceptor 3 [K05217]
  P2RX4 (131185578): P2X purinoceptor 4 isoform X1 [K05218]
  P2RX5 (131188632): P2X purinoceptor 5 isoform X1 [K05219]
  P2RX7 (131185576): P2X purinoceptor 7 [K05220]
  131188628: transient receptor potential cation channel subfamily V member 1-like [K05222]
  NMB (131184768): neuromedin-B [K05223]
  GRP (131191854): gastrin-releasing peptide [K05224]
  CCK (131198924): cholecystokinin [K05226]
  EDN3 (131194136): endothelin-3 isoform X1 [K05227]
  POMC (131188993): pro-opiomelanocortin isoform X1 [K05228]
  131188997: pro-opiomelanocortin B-like [K05228]
  PMCH (131201958): pro-MCH [K05229]
  NPY (131198756): pro-neuropeptide Y [K05232]
  131197571: goannatyrotoxin-Vere1-like isoform X1 [K05233]
  NTS (131202494): neurotensin/neuromedin N isoform X1 [K05235]
  SST (131200715): somatostatin [K05237]
  131186966: somatostatin-2-like isoform X1 [K05238]
  TAC1 (131197590): protachykinin-1 isoform X1 [K05239]
  TAC3 (131192411): tachykinin-3 isoform X1 [K05240]
  131203374: vasotocin-neurophysin VT-like [K05242]
  131203375: neurophysin 1-like [K05243]
  GAL (131184804): galanin peptides [K05244]
  131198389: galanin peptides-like [K05244]
  HCRT (131198853): hypocretin neuropeptide precursor [K05246]
  NPFF (131193370): pro-FMRFamide-related neuropeptide FF [K05247]
  NMU (131203311): neuromedin-U [K05249]
  FSHB (131200193): follitropin subunit beta [K05250]
  TSHB (131196043): thyrotropin subunit beta [K05251]
  131203376: progonadoliberin-2-like [K05252]
  TRH (131190489): thyrotropin releasing hormone [K05253]
  CRH (131195674): corticoliberin [K05256]
  UCN3 (131202414): urocortin-3 [K05257]
  GIP (131198184): gastric inhibitory polypeptide [K05258]
  GCG (131189137): pro-glucagon isoform X1 [K05259]
  PTH (131190831): parathyroid hormone [K05261]
  ADCYAP1 (131194964): pituitary adenylate cyclase-activating polypeptide isoform X1 [K05262]
  VIP (131191316): VIP peptides [K05264]
  MLN (131195124): promotilin [K05265]
  MLNR (131197153): motilin receptor [K05266]
  NPB (131190673): neuropeptide B [K05267]
  NPBWR1 (131195915): neuropeptides B/W receptor 1 [K05268]
  LEP (131202130): leptin isoform X1 [K05424]
  131198195: somatotropin-like [K05438]
  131198196: somatotropin-like [K05438]
  131198209: somatotropin-like [K05438]
  PRL (131195179): prolactin [K05439]
  THRA (131197455): thyroid hormone receptor alpha isoform X1 [K05547]
  TSPO (131202702): translocator protein [K05770]
  NR3C1 (131192393): glucocorticoid receptor [K05771]
  IAPP (131202588): islet amyloid polypeptide [K08039]
  THRB (131196681): thyroid hormone receptor beta isoform X1 [K08362]
  KISS1R (131188049): KISS1 receptor [K08374]
  131191972: KISS1 receptor [K08374]
  NPFFR2 (131203146): neuropeptide FF receptor 2 [K08375]
  NPBWR2 (131195087): neuropeptides B/W receptor 2 [K08377]
  P2RY11 (131192249): P2Y purinoceptor 11 [K08387]
  P2RY13 (131200407): P2Y purinoceptor 13 [K08388]
  RXFP3 (131190745): relaxin family peptide receptor 3 [K08397]
  131186742: relaxin family peptide receptor 4 [K08398]
  CGA (131188919): glycoprotein hormones alpha chain [K08522]
  AGT (131190056): angiotensinogen [K09821]
  CALCB (131189245): calcitonin gene-related peptide 2 isoform X1 [K12332]
  ADM (131190299): pro-adrenomedullin [K12333]
  131198432: pro-adrenomedullin-like isoform X1 [K12333]
  PDYN (131194013): proenkephalin-B [K15840]
  EDN1 (131194777): endothelin-1 [K16366]
  EDN2 (131204674): endothelin-2 [K16367]
  PGRMC2 (131202867): membrane-associated progesterone receptor component [K17278]
  PGRMC1 (131204974): membrane-associated progesterone receptor component [K17278]
  PENK (131194227): proenkephalin-A [K18832]
  RLN3 (131191869): relaxin-3 isoform X1 [K22000]
  INSL5 (131196324): LOW QUALITY PROTEIN: insulin-like peptide INSL5 [K22001]
  UCN (131193992): urocortin [K23142]
  ADM2 (131201713): protein ADM2 [K25343]
  APELA (131203425): apelin receptor early endogenous ligand [K25355]
  LYPD6 (131203160): Ly-6/uPAR domain-containing protein 6 [K25367]
  LYPD6B (131203199): Ly-6/uPAR domain-containing protein 6B [K25368]
  GPHA2 (131186462): glycoprotein hormone alpha-2 [K25483]
  GPHB5 (131191772): glycoprotein hormone beta-5 [K25484]
  NMS (131199172): neuromedin-S isoform X1 [K25690]
  NPS (131201282): LOW QUALITY PROTEIN: neuropeptide S [K25691]
  NPVF (131197559): pro-FMRFamide-related neuropeptide VF [K25692]
  QRFP (131186204): orexigenic neuropeptide QRFP [K25693]
  SPX (131202590): spexin [K25694]
  PNOC (131188573): prepronociceptin [K25696]
  PAQR9 (131201389): membrane progestin receptor epsilon [K26170]
  OGFRL1 (131194874): opioid growth factor receptor [K27951]
  OGFR (131195791): opioid growth factor receptor [K27951]

This pathway is Neuroactive ligand-receptor interaction - Ahaetulla prasina (Asian vine snake).
KEGG pathway apri04080
Class: Environmental Information Processing > Signaling molecules and interaction
